# Cell cycle - Caulobacter - Pacificitalea manganoxidans
KEGG pathway cmag04112
Organism: Pacificitalea manganoxidans (Prokaryotes > Bacteria > Alphaproteobacteria > Pacificitalea)
The steps and any description are KEGG's general ones. This genome's genes are matched to them by orthology.
Class: Cellular Processes > Cell growth and death

## Interactions and regulation (reference wiring, genes placed by orthology)
  Key: -> activation, -| inhibition, => induced expression, =| repressed expression, --- binding, -+- dissociation, ..> indirect effect, -/- lost interaction, ... state change.
  CBW24_00005 [dnaA] => CBW24_09195 [dnaB]
  CBW24_08800 [cckA] -> CBW24_09295 [chpT] (phosphorylation)
  CBW24_09295 [chpT] -> CBW24_07670 [ctrA] (phosphorylation)
  CBW24_07670 [ctrA] => CBW24_12015 [ftsQ]; CBW24_12005 [ftsZ]; CBW24_12010 [ftsA]; CBW24_12045 [ftsW]; CBW24_12040 [murG]; CBW24_01085 [ccrM]; CBW24_11330 [pleD]
  CBW24_11365 [lon] -| CBW24_01085 [ccrM]
  the complex of clpP + CBW24_09405 [clpX] -| CBW24_07670 [ctrA]

## Genes
  CBW24_11365: endopeptidase La [K01338; EC 3.4.21.53]
  clpP (CBW24_09400): ATP-dependent Clp protease proteolytic subunit [K01358; EC 3.4.21.92]
  CBW24_00005: chromosomal replication initiation protein DnaA [K02313]
  CBW24_09195: replicative DNA helicase [K02314; EC 5.6.2.3]
  CBW24_11330: hypothetical protein [K02488; EC 2.7.7.65]
  CBW24_12040: UDP-N-acetylglucosamine--N-acetylmuramyl-(pentapeptide) pyrophosphoryl-undecaprenol N-acetylglucosamine transferase [K02563; EC 2.4.1.227]
  CBW24_12005: cell division protein FtsZ [K03531]
  CBW24_09405: ATP-dependent protease ATP-binding subunit ClpX [K03544]
  CBW24_12045: putative lipid II flippase FtsW [K03588; EC 2.4.99.28]
  CBW24_12015: cell division protein FtsQ [K03589]
  CBW24_12010: cell division protein FtsA [K03590]
  CBW24_07625: RIP metalloprotease RseP [K11749; EC 3.4.24.-]
  CBW24_01085: modification methylase [K13581; EC 2.1.1.72]
  CBW24_07670: DNA-binding response regulator [K13584]
  CBW24_08800: hypothetical protein [K13587; EC 2.7.13.3]
  CBW24_09295: hypothetical protein [K13588]
